acyl-[acyl-carrier protein] thioesterase pathway

Organism: Daucus carota subsp. Sativus
Source: CarrotCyc enzyme list, placed on PMN pathways by enzyme name (computationally predicted pathway/genome database)

Identifier: PWY-5142
Synonyms: acyl-ACP thioesterase pathway; acyl-[acp] thioesterase pathway
Pathway class: Fatty Acid and Lipid Biosynthesis
Linked pathways: a fatty acid -> long-chain fatty acid activation
Evidence in the reference record: computational

Summary (from the reference record of this pathway):
Acyl-ACP thioesterase releases free fatty acids from Acyl-ACPs, synthesized from de novo fatty acid biosynthesis (see fatty acid elongation -- saturated). The reaction terminates fatty acid biosynthesis. In plants, fatty acid biosynthesis occurs in the plastid and thus requires plastid-localized acyl-ACP thioesterases. The main products of acyl-ACP thioesterase are oleate (C18:0) and to a lesser extent palmitate (C16:0) in the vegetative tissues of all plants. The released free fatty acids are re-esterified to coenzyme A in the plastid envelope and exported out of plastid. There are two isoforms of acyl-ACP thioesterase, FatA and FatB. Substrate specificity of these isoforms determines the chain length and level of saturated fatty acids in plants. The highest activity of FatA is with C18:1-ACP. FatA has very low activities towards other acyl-ACPs when compared with C18:1-ACP. FatB has highest activity with C16:0-ACP. It also has significant high activity with C18:1-ACP, followed by C18:0-ACP and C16:1-ACP. Kinetics studies of FatA and FatB indicate that their substrate specificities with different acyl-ACPs came from the Kcat values, rather than from Km. Km values of the two isoforms with different substrates are similar, in the micromolar order. Domain swapping of FatA and FatB indicates the N-terminus of the isoforms determines their substrate specificities[PMID 12061798]. For those plants which predominantly accumulate medium-chain length saturated fatty acids in seeds, they evolved with specialized FatB and/or FatA thioesterases[PMID 11337402]. For example, laurate (12:0) is the predominant seed oil in coconut. Correspondingly, the medium-chain specific acyl-ACP thioesterase activity was detected in coconut seeds.

Reactions in order:
1. an acyl-[acyl-carrier protein] + H2O => a fatty acid + a soluble [acyl-carrier protein] + H+ (EC 3.1.2.14; RXN-7902)
   enzyme: acyl-[acp] thioesterase, encoded by DCAR_007249, DCAR_023651

Genes (2): DCAR_007249, DCAR_023651
